Folate transport and metabolism - Chlamydia psittaci 6BC
KEGG pathway chb04981
Organism: Chlamydia psittaci 6BC (Prokaryotes > Bacteria > Chlamydiota > Chlamydia)
The steps and any description are KEGG's general ones. This genome's genes are matched to them by orthology.
Class: Organismal Systems > Digestive system

[Genes]
G5O_1046: 5-formyltetrahydrofolate cyclo-ligase family protein, putative [K01934; EC 6.3.3.2]
folA (G5O_1050): dihydrofolate reductase [K00287; EC 1.5.1.3]
glyA (G5O_0255): serine hydroxymethyltransferase [K00600; EC 2.1.2.1]
